Beta-alanine biosynthesis II

Organism: Humulus lupulus var. lupulus
Source: Plant Reactome R-HLP-1119445; GO: obsolete beta-alanine biosynthetic process via 3-hydroxypropionate (GO:0033395)

Inferred computationally, by protein orthology, from the curated rice pathway; names of forms and residue numbers follow that pathway's proteins.

Parent pathway: Amino acid biosynthesis

Steps (the source gives no order; links and order are inferred where one step's product is used by another):

Step 1. FAD+propionyl-CoA->FADH2+Aacrylyl-CoA
Inputs: FAD + PROP-CoA
Outputs: FADH2 + acryloyl-CoA
Takes place in: mitochondrial matrix
Catalyst: acyl-CoA dehydrogenase, oxidoreductase activity, acting on the CH-CH group of donors (EC 1.3)
Where:
  PROP-CoA = propionyl-CoA(4-)
  acyl-CoA dehydrogenase = any of Homologues of acyl-coenzyme A oxidase (LOC_OS11G39220.1), HUMLU_pri_003046F.g10.t3
  Homologues of acyl-coenzyme A oxidase (LOC_OS11G39220.1) = any of HUMLU_pri_000359F.g31.t3, HUMLU_pri_000005F.g193.t1
Followed by: step 2

Step 2. acrylyl-CoA+H2O->3-hydroxypropionyl-CoA
Inputs: acryloyl-CoA + H2O
Outputs: 3-hydroxypropionyl-CoA
Takes place in: mitochondrial matrix
Catalyst: HUMLU_pri_000579F.g32.t1, enoyl-CoA hydratase activity (EC 4.2.1.17)
Where:
  3-hydroxypropionyl-CoA = 3-hydroxypropanoyl-CoA

Participating genes (4): HUMLU_pri_000005F.g193.t1, HUMLU_pri_000359F.g31.t3, HUMLU_pri_000579F.g32.t1, HUMLU_pri_003046F.g10.t3